Gut microbiome atlas model msp_0805, a genome-scale metabolic model of unclassified Roseburia (metagenomic species pangenome msp_0805): subsystems with one or two reactions
The model file names no subsystems; reactions are grouped by the subsystem or pathway that their identifiers have in BiGG, VMH, KEGG or MetaCyc, so a group may be only a fragment of its pathway.

- H2O + PPi -> 2 Phosphate + 2 H+ in the cytosol. Pyrophosphate phosphohydrolase (EC 3.6.1.1), no gene assigned.
Subsystem: (aminomethyl)phosphonate degradation

- 4-Carboxy-4-hydroxy-2-oxoadipate -> Pyruvate + Oxaloacetate in the cytosol. 4-Hydroxy-4-carboxymethyl-2-oxoglutarate pyruvate-lyase (EC 4.1.3.17), no gene assigned.
- 2 Pyruvate -> Parapyruvate in the cytosol. 4-Hydroxy-4-methyl-2-oxoglutarate pyruvate-lyase (EC 4.1.3.17), no gene assigned.
Subsystem: Benzoate degradation

- NADH + 2 H+ + Hydroxylamine -> H2O + NAD + NH3 in the cytosol. Ammonia:(acceptor) oxidoreductase (EC 1.7.1.10, 1.7.99.1), no gene assigned.
- ADP + Carbamoylphosphate -> ATP + H+ + Carbamate in the cytosol. ATP:carbamate phosphotransferase (EC 2.7.2.2), no gene assigned.
Subsystem: Nitrogen metabolism

- 2 O2- -> O2 + H2O2 in the cytosol. Superoxide:superoxide oxidoreductase (EC 1.15.1.1), no gene assigned.
Subsystem: superoxide radicals degradation

- Acetyl-CoA + Oxaloacetate -> (3S)-Citryl-CoA in the cytosol. (3S)-Citryl-CoA oxaloacetate-lyase (EC 4.1.3.34), no gene assigned.
Subsystem: Carbon fixation pathways in prokaryotes

- L-Alanine <-> D-Alanine in the cytosol. L-Alanine racemase (EC 5.1.1.1), no gene assigned.
- ATP + 2 D-Alanine -> ADP + Phosphate + H+ + Ala-Ala in the cytosol. D-AlanineD-Alanine ligase (ADP-forming) (EC 6.3.2.4), no gene assigned.
Subsystem: D-Alanine metabolism

- HMG-CoA <-> Acetyl-CoA + Acetoacetate in the cytosol. (S)-3-Hydroxy-3-methylglutaryl-CoA acetoacetate-lyase (EC 4.1.3.4), no gene assigned.
- Succinyl-CoA + Acetoacetate <-> Succinate + Acetoacetyl-CoA in the cytosol. Succinyl-CoA:3-oxo-acid CoA-transferase (EC 2.8.3.5), no gene assigned.
Subsystem: Synthesis and degradation of ketone bodies

- H2O + GTP -> Formate + H+ + 7,8-Dihydroneopterin 3'-triphosphate in the cytosol. GTP 7,8-8,9-dihydrolase (EC 3.5.4.16), no gene assigned.
Subsystem: superpathway of chorismate metabolism

- MTTL + O-Acetyl-L-homoserine -> Acetate + L-Methionine + H+ in the cytosol. O-Acetyl-L-homoserine acetate-lyase (adding methanethiol) (EC 2.5.1.49, 4.2.99.10), no gene assigned.
Subsystem: S-methyl-5-thio-alpha-D-ribose 1-phosphate degradation II

- Phosphoenolpyruvate -> H+ + 3-Phosphonopyruvate in the cytosol. Phosphoenolpyruvate 2,3-phosphonomutase (EC 5.4.2.9), no gene assigned.
- Pyruvate + Ciliatine <-> L-Alanine + Phosphonoacetaldehyde in the cytosol. (2-Aminoethyl)phosphonate:pyruvate aminotransferase (EC 2.6.1.37), no gene assigned.
Subsystem: Phosphonate and phosphinate metabolism

- 2-Oxoglutarate + L-Phenylalanine <-> L-Glutamate + Phenylpyruvate in the cytosol. L-Phenylalanine:2-oxoglutarate aminotransferase (EC 2.6.1.1, 2.6.1.1, 2.6.1.9, 2.6.1.5, 2.6.1.57, 2.6.1.58, 2.6.1.9), no gene assigned.
- ATP + CoA + PACT -> PPi + AMP + Phenylacetyl-CoA in the cytosol. Phenylacetate:CoA ligase (EC 6.2.1.30), no gene assigned.
Subsystem: Phenylalanine metabolism

- D-fructose-6-phosphate + Glyceraldehyde3-phosphate <-> D-Xylulose5-phosphate + D-Erythrose4-phosphate in the cytosol. D-Fructose 6-phosphate:D-glyceraldehyde-3-phosphate glycolaldehyde (EC 2.2.1.1), no gene assigned.
- Sedoheptulose 1,7-bisphosphate <-> Glycerone-phosphate + D-Erythrose4-phosphate in the cytosol. Sedoheptulose 1,7-bisphosphate D-glyceraldehyde-3-phosphate-lyase (EC 4.1.2.13), no gene assigned.
Subsystem: Carbon fixation in photosynthetic organisms

- PPi + Biotinyl-5-AMP -> ATP + H+ + BIOT in the cytosol. Biotin:CoA ligase (AMP-forming) (EC 6.2.1.11, 6.3.4.9, 6.3.4.10, 6.3.4.11, 6.3.4.15), no gene assigned.
- Biotinyl-5-AMP + Apo-[carboxylase] -> AMP + Holo-[carboxylase] in the cytosol. Biotinyl-5'-AMP:apo-[carboxylase] ligase (AMP-forming) (EC 6.3.4.9, 6.3.4.10, 6.3.4.11, 6.3.4.15), no gene assigned.
Subsystem: Biotin metabolism

- NADH + H+ + 5-Dehydrogluconate -> NAD + GLCN in the cytosol. D-Gluconate:NAD+ 5-oxidoreductase (EC 1.1.1.69), no gene assigned.
- NADPH + H+ + 5-Dehydrogluconate -> NADP + GLCN in the cytosol. D-Gluconate:NADP+ 5-oxidoreductase (EC 1.1.1.69), no gene assigned.
Subsystem: L-idonate degradation

- ATP + Sedoheptulose7-phosphate -> ADP + Sedoheptulose 1,7-bisphosphate in the cytosol. ATP:Sedoheptulose 7-phosphate 1-phosphotransferase (EC 2.7.1.11), no gene assigned.
Subsystem: sedoheptulose bisphosphate bypass

- Pyruvate + L-Aspartate4-semialdehyde -> 2 H2O + H+ + Dihydrodipicolinate in the cytosol. L-Aspartate-4-semialdehyde hydro-lyase (adding pyruvate and (EC 4.2.1.52), no gene assigned.
Subsystem: L-lysine biosynthesis I

- H2O + (R)-Amygdalin -> D-Glucose + (R)-Prunasin in the cytosol. amygdalin beta-glucosidase (EC 3.2.1.117), no gene assigned.
- H2O + (R)-Prunasin -> D-Glucose + Mandelonitrile in the cytosol. (R)-Prunasin beta-D-glucohydrolase (EC 3.2.1.118), no gene assigned.
Subsystem: Cyanoamino acid metabolism

- ATP + CoA + H+ + 4-Hydroxyphenylacetate -> PPi + AMP + 4-Hydroxyphenylacetyl-CoA in the cytosol. 4-Hydroxyphenylacetate:CoA ligase (AMP-forming) (EC 6.2.1.30, 6.2.1.-), no gene assigned.
Subsystem: Tyrosine metabolism

- H2O + 2-Oxepanone -> H+ + 6-Hydroxyhexanoate in the cytosol. epsilon-Caprolactone lactonohydrolase (EC 3.1.1.17), no gene assigned.
- NADPH + H+ + 6-Oxohexanoate -> NADP + 6-Hydroxyhexanoate in the cytosol. 6-Hydroxyhexanoate:NADP+ oxidoreductase (EC 1.1.1.2), no gene assigned.
Subsystem: Caprolactam degradation

- H2O + Estrone 3-sulfate -> Sulfate + H+ + Estrone in the cytosol. Estrone 3-sulfate sulfohydrolase (EC 3.1.6.1), no gene assigned.
Subsystem: Steroid hormone biosynthesis

- H2O + 3-Ketolactose -> beta-D-Glucose + 3-Keto-beta-D-galactose in the cytosol. 3-Ketolactose galactohydrolase (EC 3.2.1.23), no gene assigned.
Subsystem: lactose degradation II

- H2O + beta-D-Glucosyl-2-coumarinate -> D-Glucose + 2-Coumarinate in the cytosol. beta-D-Glucosyl-2-coumarinate glucohydrolase (EC 3.2.1.21), no gene assigned.
Subsystem: Phenylpropanoid biosynthesis

- NADPH + H+ + Chinone -> NADP + Quinol in the cytosol. NADPH:p-benzoquinone oxidoreductase (EC 1.6.5.6, 1.6.5.2), no gene assigned.
Subsystem: Aminobenzoate degradation

- H2O + Chloroacetic acid <-> H+ + Cl- + Glycolate in the cytosol. Chloroacetic acid halidohydrolase (EC 3.8.1.2, 3.8.1.3), no gene assigned.
Subsystem: Chlorocyclohexane and chlorobenzene degradation

- UDP-N-acetyl-D-mannosamine + Undecaprenyl diphospho N-acetyl-glucosamine <-> UDP + N-Acetyl-beta-D-mannosaminyl-1,4-N-acetyl-D- glucosaminyldiphosphoundecaprenol in the cytosol. UDP-N-acetyl-D-mannosamine:N-acetyl-beta-D- (EC 2.4.1.187), no gene assigned.
Subsystem: poly(ribitol phosphate) wall teichoic acid biosynthesis I (B. subtilis)

- ribose-5-phosphate + Aminofructose 6-phosphate -> Sedoheptulose7-phosphate + Iminoerythrose 4-phosphate in the cytosol. sedoheptulose-7-phosphate:D-glyceraldehyde-3-phosphate (EC 2.2.1.1), no gene assigned.
Subsystem: Biosynthesis of ansamycins

- S-Ribosylhomocysteine -> Homocysteine + 4-5-dihydroxy-2-3-pentanedione in the cytosol. S-(5-deoxy-D-ribos-5-yl)-L-homocysteine homocysteine-lyase (EC 4.4.1.21), no gene assigned.
Subsystem: S-adenosyl-L-methionine cycle I

- Acyl-CoA + 1-Alkyl-sn-glycero-3-phosphate -> CoA + 2-Acyl-1-alkyl-sn-glycero-3-phosphate in the cytosol. Acetyl-CoA:1-alkyl-sn-glycero-3-phosphate 2-O-acetyltransferase (EC 2.3.1.51), no gene assigned.
Subsystem: Ether lipid metabolism

- H2O + GM2 -> N-Acetyl-D-chondrosamine + GM3 in the cytosol. N-Acetyl-D-galactosaminyl-(N-acetylneuraminyl)-D-galactosyl-D- (EC 3.2.1.52), no gene assigned.
Subsystem: Glycosphingolipid biosynthesis - ganglio series

- kdo2-lipid iva + Dodecanoyl-ACP -> Lauroyl-KDO2-lipid IV(A) + ACP in the cytosol. Endotoxin Synthesis (lauroyl transferase) (EC 2.3.1.-), no gene assigned.
Subsystem: Lipopolysaccharide biosynthesis

- 2 ATP + NH3 + H2CO3 -> 2 ADP + Phosphate + H+ + Carbamoylphosphate in the cytosol. rxn07456 (EC 6.3.5.5), no gene assigned.
Subsystem: UREA CYCLE

- H2O + Ala-Ala <-> 2 D-Alanine in the cytosol. D-Ala-D-Ala dipeptidase (EC 3.4.13.22, 3.4.17.14), no gene assigned.
Subsystem: vancomycin resistance I

- H2O + L-Galactose 1-phosphate -> Phosphate + H+ + L-Galactose in the cytosol. rxn07489 (EC 3.1.3.-), no gene assigned.
Subsystem: Ascorbate and aldarate metabolism

- NADPH + H+ + 3-Oxostearoyl-CoA -> NADP + 3-Hydroxystearoyl-CoA in the cytosol. rxn07573 (EC 1.1.1.-), no gene assigned.
Subsystem: Biosynthesis of unsaturated fatty acids

- NADH + H+ + (2E)-Hexadecenoyl-[acp] -> NAD + Palmitoyl-ACP in the cytosol. enoyl-[acyl-carrier-protein] reductase (NADH) (n-C16:0) (EC 1.3.1.9), no gene assigned.
Subsystem: superpathway of fatty acid biosynthesis II (plant)

- NADPH + H+ + (2E)-Hexadecenoyl-[acp] -> NADP + Palmitoyl-ACP in the cytosol. enoyl-[acyl-carrier-protein] reductase (NADPH) (n-C16:0) (EC 1.3.1.10), no gene assigned.
Subsystem: palmitate biosynthesis I (animals and fungi)

- Glycerol-3-phosphate + strcoa -> CoA + 1-octadecanoyl-sn-glycerol 3-phosphate in the cytosol. stearoyl-glycerol-3-phosphate O-acyltransferase (EC 2.3.1.15), no gene assigned.
Subsystem: superpathway of phospholipid biosynthesis I (bacteria)

- H2O + Luteolin 7-O-[beta-D-glucuronosyl-(1->2)-beta-D-glucuronide]-4'-O-beta-D- glucuronide -> Glucuronate + Luteolin 7-O-beta-D-diglucuronide in the cytosol. beta-D-glucuronoside glucuronosohydrolase (EC 3.2.1.31), no gene assigned.
Subsystem: Flavone and flavonol biosynthesis

- H2O + O2 + S-Sulfanylglutathione -> GSH + Sulfite in the cytosol. S-sulfanylglutathione:oxygen oxidoreductase (EC 1.13.11.18), no gene assigned.
Subsystem: sulfide oxidation III (persulfide dioxygenase)

- NADP + L-Sorbosonate <-> NADPH + H+ + 2,5-diketo-D-gluconate in the cytosol. 2-dehydro-L-idonate:NADP+ 5-oxidoreductase (EC 1.1.1.274), no gene assigned.
Subsystem: ketogluconate metabolism

- H2O + (4S,7R)-4-Isopropenyl-7-methyl-2-oxo-oxepanone -> (3S)-6-Hydroxy-3-isopropenyl-heptanoate in the cytosol. 4-isopropenyl-7-methyloxepan-2-one lactonohydrolase (EC 3.1.1.83), no gene assigned.
Subsystem: Limonene and pinene degradation

- ADP [cytosol] + Phosphate [cytosol] + 4 H+ [extracellularC] -> H2O [cytosol] + ATP [cytosol] + 3 H+ [cytosol]. ATP synthase (four protons for one ATP) (periplasm) (EC 3.6.3.14, 7.1.2.2), no gene assigned.
Subsystem: ATP biosynthesis

- ADP + Phosphate + Isovaleryl-CoA -> ATP + CoA + Isovaleric acid in the cytosol. 4-Methyl-2-oxopentanoate:NAD+ oxidoreductase (EC 1.2.1.25), no gene assigned.
Subsystem: L-leucine degradation I